DTDP-L-rhamnose biosynthesis in Paenibacillus xerothermodurans

Class: Carbohydrate biosynthesis. Proteins placed by automatic annotation (unreviewed entries).

Other members. Genes: rfbD (CBW46_015540, A0A2W1N5D6)
